# glysoja_026235 targets

Organism: Glycine soja
Source: PlantRegMap
Method: promoter scan with the factor's binding motif, no further support

Genes with the motif in their promoter (411):
glysoja_045057, glysoja_025111, glysoja_049354, glysoja_040372, glysoja_018042, glysoja_001108, glysoja_007435, glysoja_046155, glysoja_020278, glysoja_030822, glysoja_023616, glysoja_044351, glysoja_012443, glysoja_000994, glysoja_037166, glysoja_011935, glysoja_044504, glysoja_004229, glysoja_045953, glysoja_012746, glysoja_005705, glysoja_043837, glysoja_008234, glysoja_031954, glysoja_027370,
glysoja_006330, glysoja_034892, glysoja_035667, glysoja_041540, glysoja_046244, glysoja_020156, glysoja_048350, glysoja_008252, glysoja_026229, glysoja_027946, glysoja_029664, glysoja_023412, glysoja_021108, glysoja_039058, glysoja_045108, glysoja_026069, glysoja_001571, glysoja_010680, glysoja_032823, glysoja_001231, glysoja_033979, glysoja_011978, glysoja_025802, glysoja_024674, glysoja_034558,
glysoja_030932, glysoja_045293, glysoja_039269, glysoja_012860, glysoja_011847, glysoja_003403, glysoja_021780, glysoja_029663, glysoja_011605, glysoja_028322, glysoja_022282, glysoja_036754, glysoja_022731, glysoja_045441, glysoja_023093, glysoja_037545, glysoja_034526, glysoja_013194, glysoja_048791, glysoja_034567, glysoja_030753, glysoja_038161, glysoja_049184, glysoja_030157, glysoja_024809,
glysoja_031476, glysoja_033995, glysoja_020610, glysoja_044514, glysoja_027844, glysoja_001359, glysoja_043242, glysoja_049418, glysoja_007447, glysoja_024282, glysoja_020301, glysoja_028099, glysoja_049219, glysoja_034581, glysoja_038068, glysoja_023612, glysoja_014114, glysoja_047500, glysoja_009727, glysoja_047837, glysoja_019416, glysoja_019157, glysoja_014181, glysoja_014828, glysoja_006880,
glysoja_045457, glysoja_044365, glysoja_031651, glysoja_043425, glysoja_045908, glysoja_049456, glysoja_049990, glysoja_050244, glysoja_030405, glysoja_029603, glysoja_047366, glysoja_030747, glysoja_024599, glysoja_012919, glysoja_037531, glysoja_005031, glysoja_031083, glysoja_021886, glysoja_047027, glysoja_006585, glysoja_031609, glysoja_035393, glysoja_039567, glysoja_000359, glysoja_028488,
glysoja_039062, glysoja_018004, glysoja_024531, glysoja_024555, glysoja_019587, glysoja_036508, glysoja_049785, glysoja_042637, glysoja_018361, glysoja_033442, glysoja_016010, glysoja_038015, glysoja_044584, glysoja_012262, glysoja_037277, glysoja_007612, glysoja_035595, glysoja_028335, glysoja_050081, glysoja_035012, glysoja_043245, glysoja_025137, glysoja_018944, glysoja_043438, glysoja_039248,
glysoja_034744, glysoja_047668, glysoja_029025, glysoja_011941, glysoja_000253, glysoja_021896, glysoja_002268, glysoja_008925, glysoja_036909, glysoja_031620, glysoja_036536, glysoja_003189, glysoja_030798, glysoja_011813, glysoja_044168, glysoja_009185, glysoja_031440, glysoja_002410, glysoja_033510, glysoja_021828, glysoja_032647, glysoja_013527, glysoja_015448, glysoja_013087, glysoja_020203,
glysoja_038787, glysoja_011499, glysoja_038186, glysoja_029179, glysoja_014875, glysoja_029386, glysoja_037632, glysoja_023980, glysoja_036636, glysoja_018376, glysoja_038347, glysoja_034994, glysoja_048222, glysoja_016993, glysoja_015706, glysoja_036327, glysoja_024762, glysoja_033770, glysoja_028100, glysoja_035174, glysoja_034644, glysoja_004230, glysoja_013850, glysoja_011638, glysoja_001239,
glysoja_012945, glysoja_004292, glysoja_047241, glysoja_002004, glysoja_005997, glysoja_016332, glysoja_022057, glysoja_040567, glysoja_038242, glysoja_038730, glysoja_049171, glysoja_033785, glysoja_019273, glysoja_031628, glysoja_028089, glysoja_011950, glysoja_014757, glysoja_015156, glysoja_022830, glysoja_043093, glysoja_012864, glysoja_029479, glysoja_023498, glysoja_001238, glysoja_016397,
glysoja_031435, glysoja_001745, glysoja_014511, glysoja_020356, glysoja_034163, glysoja_046823, glysoja_006359, glysoja_015298, glysoja_032218, glysoja_012407, glysoja_037718, glysoja_038046, glysoja_036276, glysoja_028163, glysoja_033179, glysoja_013556, glysoja_045300, glysoja_048808, glysoja_020867, glysoja_013502, glysoja_017495, glysoja_013102, glysoja_015961, glysoja_049994, glysoja_020017,
glysoja_048718, glysoja_008005, glysoja_012599, glysoja_023866, glysoja_022889, glysoja_026851, glysoja_013391, glysoja_025032, glysoja_024559, glysoja_032867, glysoja_018901, glysoja_045496, glysoja_042968, glysoja_036343, glysoja_007638, glysoja_021736, glysoja_039908, glysoja_048415, glysoja_007629, glysoja_047935, glysoja_048605, glysoja_003660, glysoja_005571, glysoja_027078, glysoja_038392,
glysoja_005259, glysoja_036785, glysoja_019795, glysoja_017413, glysoja_032447, glysoja_027093, glysoja_049090, glysoja_041752, glysoja_035460, glysoja_041779, glysoja_028076, glysoja_042901, glysoja_021341, glysoja_043267, glysoja_050231, glysoja_016557, glysoja_031783, glysoja_013678, glysoja_021681, glysoja_032552, glysoja_003858, glysoja_047257, glysoja_022226, glysoja_000298, glysoja_022308,
glysoja_037128, glysoja_006202, glysoja_030843, glysoja_002570, glysoja_047323, glysoja_017647, glysoja_027029, glysoja_032511, glysoja_045744, glysoja_027097, glysoja_028343, glysoja_010636, glysoja_032138, glysoja_031390, glysoja_047907, glysoja_001695, glysoja_026865, glysoja_036490, glysoja_046733, glysoja_001026, glysoja_009034, glysoja_012313, glysoja_003948, glysoja_019442, glysoja_047007,
glysoja_041065, glysoja_021500, glysoja_038594, glysoja_022248, glysoja_031864, glysoja_044130, glysoja_021373, glysoja_040719, glysoja_034178, glysoja_012097, glysoja_000738, glysoja_021610, glysoja_009209, glysoja_048594, glysoja_017486, glysoja_028695, glysoja_017745, glysoja_031001, glysoja_045403, glysoja_027894, glysoja_036326, glysoja_030425, glysoja_043159, glysoja_008669, glysoja_028131,
glysoja_010500, glysoja_021709, glysoja_006200, glysoja_037893, glysoja_000096, glysoja_049844, glysoja_035585, glysoja_045412, glysoja_048203, glysoja_001622, glysoja_021304, glysoja_026204, glysoja_014178, glysoja_021324, glysoja_016565, glysoja_030633, glysoja_036048, glysoja_007483, glysoja_049353, glysoja_005776, glysoja_038977, glysoja_020760, glysoja_049780, glysoja_040034, glysoja_047006,
glysoja_014825, glysoja_024391, glysoja_005682, glysoja_016518, glysoja_024368, glysoja_045842, glysoja_022402, glysoja_000578, glysoja_023398, glysoja_025854, glysoja_043442, glysoja_007391, glysoja_019347, glysoja_016009, glysoja_026129, glysoja_021909, glysoja_034687, glysoja_026725, glysoja_039671, glysoja_045911, glysoja_050286, glysoja_043824, glysoja_025684, glysoja_029180, glysoja_047258,
glysoja_007278, glysoja_035196, glysoja_017947, glysoja_013179, glysoja_026806, glysoja_025907, glysoja_045460, glysoja_018041, glysoja_002583, glysoja_048867, glysoja_018857
